EMBL GEMs Oleibacter marinus DSM 24913: PHAs Metabolism
Organism: Oleibacter marinus DSM 24913
24 reactions and 3 genes.
The model file names no subsystems; reactions are grouped by the subsystem or pathway that their identifiers have in BiGG, VMH, KEGG or MetaCyc, so a group may be only a fragment of its pathway.

1. 3 Hydroxyacyl ACPCoA Transacylase
   (R)-3-Hydroxydecanoyl-[acyl-carrier protein] + Coenzyme A ⇌ Acyl carrier protein + (R)-Hydroxydecanoyl-CoA  (cytosol)
   Genes: WP_076517950.1

2. 3 Hydroxyacyl ACPCoA Transacylase
   (R)-3-Hydroxydodecanoyl-[acyl-carrier protein] + Coenzyme A ⇌ Acyl carrier protein + (R)-3-Hydroxydodecanoyl-CoA  (cytosol)
   Genes: WP_076517950.1

3. 3 Hydroxyacyl ACPCoA Transacylase
   (R)-3-Hydroxytetradecanoyl-[acyl-carrier protein] + Coenzyme A ⇌ Acyl carrier protein + (R)-3-hydroxytetradecanoyl-coa  (cytosol)
   Genes: WP_076517950.1

4. 3 Hydroxyacyl ACPCoA Transacylase
   (R)-3-Hydroxyhexanoyl-[acyl-carrier protein] + Coenzyme A ⇌ Acyl carrier protein + (R)-Hydroxyhexanoyl-CoA  (cytosol)
   Genes: WP_076517950.1

5. 3 Hydroxyacyl ACPCoA Transacylase
   (R)-3-Hydroxyoctanoyl-[acyl-carrier protein] + Coenzyme A ⇌ Acyl carrier protein + (R)-Hydroxyoctanoyl-CoA  (cytosol)
   Genes: WP_076517950.1

6. PHAPC80
   (R)-Hydroxyoctanoyl-CoA + Medium-chain length Polyhydroxyalkanoate growing. → Coenzyme A + C8:0-Medium-chain length Polyhydroxyalkanoate.  (cytosol)
   Genes: WP_076516002.1

7. DPHAPC80
   Coenzyme A + C8:0-Medium-chain length Polyhydroxyalkanoate. → (R)-Hydroxyoctanoyl-CoA + Medium-chain length Polyhydroxyalkanoate growing.  (cytosol)

8. 3R  3 Hydroxyacyl CoANADP oxidoreductase, EC 1.1.1.36
   3-Oxooctanoyl-CoA + H+ + Nicotinamide adenine dinucleotide phosphate - reduced ⇌ Nicotinamide adenine dinucleotide phosphate + (R)-Hydroxyoctanoyl-CoA  (cytosol)
   Genes: WP_076514849.1

9. PHAPC100
   (R)-Hydroxydecanoyl-CoA + Medium-chain length Polyhydroxyalkanoate growing. → Coenzyme A + C10:0-Medium-chain length Polyhydroxyalkanoate.  (cytosol)
   Genes: WP_076516002.1

10. DPHAPC100
   Coenzyme A + C10:0-Medium-chain length Polyhydroxyalkanoate. → (R)-Hydroxydecanoyl-CoA + Medium-chain length Polyhydroxyalkanoate growing.  (cytosol)

11. 3R  3 Hydroxyacyl CoANADP oxidoreductase, EC 1.1.1.36
   3-Oxodecanoyl-CoA + H+ + Nicotinamide adenine dinucleotide phosphate - reduced ⇌ Nicotinamide adenine dinucleotide phosphate + (R)-Hydroxydecanoyl-CoA  (cytosol)
   Genes: WP_076514849.1

12. PHAPC120
   (R)-3-Hydroxydodecanoyl-CoA + Medium-chain length Polyhydroxyalkanoate growing. → Coenzyme A + C12:0-Medium-chain length Polyhydroxyalkanoate.  (cytosol)
   Genes: WP_076516002.1

13. DPHAPC120
   Coenzyme A + C12:0-Medium-chain length Polyhydroxyalkanoate. → (R)-3-Hydroxydodecanoyl-CoA + Medium-chain length Polyhydroxyalkanoate growing.  (cytosol)

14. R  Hydroxyacyl CoANADP oxidoreductase
   3-Oxododecanoyl-CoA + H+ + Nicotinamide adenine dinucleotide phosphate - reduced ⇌ Nicotinamide adenine dinucleotide phosphate + (R)-3-Hydroxydodecanoyl-CoA  (cytosol)
   Genes: WP_076514849.1

15. PHAPC121
   (R)-Hydroxydodecanoyl-5-en-CoA + Medium-chain length Polyhydroxyalkanoate growing. → Coenzyme A + C12:1-Medium-chain length Polyhydroxyalkanoate.  (cytosol)
   Genes: WP_076516002.1

16. DPHAPC121
   Coenzyme A + C12:1-Medium-chain length Polyhydroxyalkanoate. → (R)-Hydroxydodecanoyl-5-en-CoA + Medium-chain length Polyhydroxyalkanoate growing.  (cytosol)

17. PHAPC140
   (R)-3-hydroxytetradecanoyl-coa + Medium-chain length Polyhydroxyalkanoate growing. → Coenzyme A + C14:0-Medium-chain length Polyhydroxyalkanoate.  (cytosol)
   Genes: WP_076516002.1

18. DPHAPC140
   Coenzyme A + C14:0-Medium-chain length Polyhydroxyalkanoate. → (R)-3-hydroxytetradecanoyl-coa + Medium-chain length Polyhydroxyalkanoate growing.  (cytosol)

19. 3R  3 Hydroxyacyl CoANADP oxidoreductase, EC 1.1.1.36
   3-Oxotetradecanoyl-CoA + H+ + Nicotinamide adenine dinucleotide phosphate - reduced ⇌ Nicotinamide adenine dinucleotide phosphate + (R)-3-hydroxytetradecanoyl-coa  (cytosol)
   Genes: WP_076514849.1

20. PHAPC141
   (R)-3-hydroxy-cis-myristol-7-eoyl-CoA + Medium-chain length Polyhydroxyalkanoate growing. → Coenzyme A + C14:1-Medium-chain length Polyhydroxyalkanoate.  (cytosol)
   Genes: WP_076516002.1

21. DPHAPC141
   Coenzyme A + C14:1-Medium-chain length Polyhydroxyalkanoate. → (R)-3-hydroxy-cis-myristol-7-eoyl-CoA + Medium-chain length Polyhydroxyalkanoate growing.  (cytosol)

22. PHAPC60
   (R)-Hydroxyhexanoyl-CoA + Medium-chain length Polyhydroxyalkanoate growing. → Coenzyme A + C6:0-Medium-chain length Polyhydroxyalkanoate  (cytosol)
   Genes: WP_076516002.1

23. DPHAPC60
   Coenzyme A + C6:0-Medium-chain length Polyhydroxyalkanoate → (R)-Hydroxyhexanoyl-CoA + Medium-chain length Polyhydroxyalkanoate growing.  (cytosol)

24. 3R  3 Hydroxyacyl CoANADP oxidoreductase, EC 1.1.1.36
   3-Oxohexanoyl-CoA + H+ + Nicotinamide adenine dinucleotide phosphate - reduced ⇌ Nicotinamide adenine dinucleotide phosphate + (R)-Hydroxyhexanoyl-CoA  (cytosol)
   Genes: WP_076514849.1